# AALP_AA1G331100 targets

Organism: Arabis alpina
Source: PlantRegMap
Method: promoter motif matches that lie in conserved elements or pass the FunTFBS conservation filter

Targets with a functional binding site (FunTFBS) (4):
AALP_AA7G243400, AALP_AA3G238800, AALP_AA1G267100, AALP_AA2G128700

Targets with a motif in a conserved element (54):
AALP_AA1G062800, AALP_AA1G135400, AALP_AA1G239400, AALP_AA1G320600, AALP_AA2G053600, AALP_AA2G108300, AALP_AA2G219000, AALP_AA2G239400, AALP_AA3G027500, AALP_AA3G127600, AALP_AA3G164200, AALP_AA3G179100, AALP_AA3G204800, AALP_AA3G352000, AALP_AA4G132700, AALP_AA4G151400, AALP_AA4G220300, AALP_AA4G235100, AALP_AA4G235200, AALP_AA4G248700, AALP_AA4G248800, AALP_AA5G000900, AALP_AA5G169700, AALP_AA5G189400, AALP_AA5G225900,
AALP_AA5G232400, AALP_AA5G232700, AALP_AA5G256500, AALP_AA6G015200, AALP_AA6G046700, AALP_AA6G100000, AALP_AA6G189300, AALP_AA6G313600, AALP_AA7G068200, AALP_AA7G068300, AALP_AA7G087000, AALP_AA7G118200, AALP_AA7G232800, AALP_AA7G253100, AALP_AA7G260800, AALP_AA7G260900, AALP_AA7G268000, AALP_AA8G005500, AALP_AA8G069900, AALP_AA8G076800, AALP_AA8G084600, AALP_AA8G179100, AALP_AA8G210500, AALP_AA8G263100, AALP_AA8G343800,
AALP_AA8G399200, AALP_AA8G508700, AALP_AAs61778U000200, AALP_AAs66747U000600
